Peptidoglycan biosynthesis - Roseivivax sp. THAF197b
KEGG pathway rot00550
Organism: Roseivivax sp. THAF197b (Prokaryotes > Bacteria > Alphaproteobacteria > Roseivivax)
Derived from the reference map by orthology, which does not show that the pathway is active here.
Class: Metabolism > Glycan biosynthesis and metabolism

Peptidoglycan is a macromolecule made of long aminosugar strands cross-linked by short peptides. It forms the cell wall in bacteria surrounding the cytoplasmic membrane. The glycan strands are typically comprised of repeating N-acetylglucosamine (GlcNAc) and N-acetylmuramic acid (MurNAc) disaccharides. Each MurNAc is linked to a peptide of three to five amino acid residues. Disaccharide subunits are first assembled on the cytoplasmic side of the bacterial membrane on a polyisoprenoid anchor (lipid I and II). Polymerization of disaccharide subunits by transglycosylases and cross-linking of glycan strands by transpeptidases occur on the other side of the membrane. Bacterial cell wall biosynthesis inhibitors form a major class of antibiotics.

[Reactions]
UDP-N-acetyl-alpha-D-glucosamine => UDP-N-acetyl-3-(1-carboxyvinyl)-D-glucosamine. Phosphoenolpyruvate + UDP-N-acetyl-alpha-D-glucosamine <=> UDP-N-acetyl-3-(1-carboxyvinyl)-D-glucosamine + Orthophosphate (R00660, EC 2.5.1.7). Catalysed by UDP-N-acetylglucosamine 1-carboxyvinyltransferase: murA (FIV09_05780).
UDP-N-acetyl-3-(1-carboxyvinyl)-D-glucosamine => UDP-N-acetylmuramate. UDP-N-acetylmuramate + NAD+ <=> UDP-N-acetyl-3-(1-carboxyvinyl)-D-glucosamine + NADH + H+ (R03191, EC 1.3.1.98). Catalysed by UDP-N-acetylmuramate dehydrogenase: murB (FIV09_04145).
UDP-N-acetylmuramate => UDP-N-acetylmuramoyl-L-alanine. ATP + UDP-N-acetylmuramate + L-Alanine <=> ADP + Orthophosphate + UDP-N-acetylmuramoyl-L-alanine (R03193, EC 6.3.2.8). Catalysed by UDP-N-acetylmuramate--alanine ligase: murC (FIV09_04130).
UDP-N-acetylmuramoyl-L-alanine => UDP-N-acetylmuramoyl-L-alanyl-D-glutamate. ATP + UDP-N-acetylmuramoyl-L-alanine + D-Glutamate <=> ADP + Orthophosphate + UDP-N-acetylmuramoyl-L-alanyl-D-glutamate (R02783, EC 6.3.2.9). Catalysed by UDP-N-acetylmuramoylalanine--D-glutamate ligase: murD (FIV09_12380).
UDP-N-acetylmuramoyl-L-alanyl-gamma-D-glutamyl-L-lysine + D-Alanyl-D-alanine => UDPMurNAc(oyl-L-Ala-D-gamma-Glu-L-Lys-D-Ala-D-Ala). ATP + UDP-N-acetylmuramoyl-L-alanyl-gamma-D-glutamyl-L-lysine + D-Alanyl-D-alanine <=> ADP + Orthophosphate + UDPMurNAc(oyl-L-Ala-D-gamma-Glu-L-Lys-D-Ala-D-Ala) (R04573, EC 6.3.2.10). Catalysed by UDP-N-acetylmuramoyl-tripeptide--D-alanyl-D-alanine ligase: murF (FIV09_12395).
UDPMurNAc(oyl-L-Ala-D-gamma-Glu-L-Lys-D-Ala-D-Ala) + di-trans,poly-cis-Undecaprenyl phosphate => MurAc(oyl-L-Ala-D-gamma-Glu-L-Lys-D-Ala-D-Ala)-diphospho-undecaprenol. UDPMurNAc(oyl-L-Ala-D-gamma-Glu-L-Lys-D-Ala-D-Ala) + di-trans,poly-cis-Undecaprenyl phosphate <=> UMP + MurAc(oyl-L-Ala-D-gamma-Glu-L-Lys-D-Ala-D-Ala)-diphospho-undecaprenol (R05629, EC 2.7.8.13). Catalysed by phospho-N-acetylmuramoyl-pentapeptide-transferase: mraY (FIV09_12390).
MurAc(oyl-L-Ala-D-gamma-Glu-L-Lys-D-Ala-D-Ala)-diphospho-undecaprenol => Undecaprenyl-diphospho-N-acetylmuramoyl-(N-acetylglucosamine)-L-alanyl-gamma-D-glutamyl-L-lysyl-D-alanyl-D-alanine. MurAc(oyl-L-Ala-D-gamma-Glu-L-Lys-D-Ala-D-Ala)-diphospho-undecaprenol + UDP-N-acetyl-alpha-D-glucosamine <=> Undecaprenyl-diphospho-N-acetylmuramoyl-(N-acetylglucosamine)-L-alanyl-gamma-D-glutamyl-L-lysyl-D-alanyl-D-alanine + UDP (R05662, EC 2.4.1.227). Catalysed by UDP-N-acetylglucosamine--N-acetylmuramyl-(pentapeptide) pyrophosphoryl-undecaprenol N-acetylglucosamine transferase: murG (FIV09_04125).
UDP-N-acetylmuramoyl-L-alanyl-D-glutamate => UDP-N-acetylmuramoyl-L-alanyl-gamma-D-glutamyl-meso-2,6-diaminopimelate. ATP + UDP-N-acetylmuramoyl-L-alanyl-D-glutamate + meso-2,6-Diaminoheptanedioate <=> ADP + Orthophosphate + UDP-N-acetylmuramoyl-L-alanyl-gamma-D-glutamyl-meso-2,6-diaminopimelate (R02788, EC 6.3.2.13). Catalysed by UDP-N-acetylmuramoyl-L-alanyl-D-glutamate--2,6-diaminopimelate ligase: murE (FIV09_12400).
UDP-N-acetylmuramoyl-L-alanyl-gamma-D-glutamyl-meso-2,6-diaminopimelate + D-Alanyl-D-alanine => UDP-N-acetylmuramoyl-L-alanyl-D-glutamyl-6-carboxy-L-lysyl-D-alanyl-D-alanine. ATP + UDP-N-acetylmuramoyl-L-alanyl-gamma-D-glutamyl-meso-2,6-diaminopimelate + D-Alanyl-D-alanine <=> ADP + Orthophosphate + UDP-N-acetylmuramoyl-L-alanyl-D-glutamyl-6-carboxy-L-lysyl-D-alanyl-D-alanine (R04617, EC 6.3.2.10). Catalysed by UDP-N-acetylmuramoyl-tripeptide--D-alanyl-D-alanine ligase: murF.
UDP-N-acetylmuramoyl-L-alanyl-D-glutamyl-6-carboxy-L-lysyl-D-alanyl-D-alanine + di-trans,poly-cis-Undecaprenyl phosphate => Undecaprenyl-diphospho-N-acetylmuramoyl-L-alanyl-D-glutamyl-meso-2,6-diaminopimeloyl-D-alanyl-D-alanine. UDP-N-acetylmuramoyl-L-alanyl-D-glutamyl-6-carboxy-L-lysyl-D-alanyl-D-alanine + di-trans,poly-cis-Undecaprenyl phosphate <=> UMP + Undecaprenyl-diphospho-N-acetylmuramoyl-L-alanyl-D-glutamyl-meso-2,6-diaminopimeloyl-D-alanyl-D-alanine (R05630, EC 2.7.8.13). Catalysed by phospho-N-acetylmuramoyl-pentapeptide-transferase: mraY.
Undecaprenyl-diphospho-N-acetylmuramoyl-L-alanyl-D-glutamyl-meso-2,6-diaminopimeloyl-D-alanyl-D-alanine => Undecaprenyl-diphospho-N-acetylmuramoyl-(N-acetylglucosamine)-L-alanyl-D-glutamyl-meso-2,6-diaminopimeloyl-D-alanyl-D-alanine. Undecaprenyl-diphospho-N-acetylmuramoyl-L-alanyl-D-glutamyl-meso-2,6-diaminopimeloyl-D-alanyl-D-alanine + UDP-N-acetyl-alpha-D-glucosamine <=> Undecaprenyl-diphospho-N-acetylmuramoyl-(N-acetylglucosamine)-L-alanyl-D-glutamyl-meso-2,6-diaminopimeloyl-D-alanyl-D-alanine + UDP (R05032, EC 2.4.1.227). Catalysed by UDP-N-acetylglucosamine--N-acetylmuramyl-(pentapeptide) pyrophosphoryl-undecaprenol N-acetylglucosamine transferase: murG.
UDP-N-acetyl-3-(1-carboxyvinyl)-D-glucosamine => UDP-N-acetylmuramate. UDP-N-acetylmuramate + NADP+ <=> UDP-N-acetyl-3-(1-carboxyvinyl)-D-glucosamine + NADPH + H+ (R03192, EC 1.3.1.98). Catalysed by UDP-N-acetylmuramate dehydrogenase: murB.
D-Alanine <=> D-Alanyl-D-alanine. ATP + 2 D-Alanine <=> ADP + Orthophosphate + D-Alanyl-D-alanine (R01150, EC 6.3.2.4). Catalysed by D-alanine-D-alanine ligase: ddlB (FIV09_04150).
trans,trans-Farnesyl diphosphate => di-trans,poly-cis-Undecaprenyl diphosphate. trans,trans-Farnesyl diphosphate + 8 Isopentenyl diphosphate <=> di-trans,poly-cis-Undecaprenyl diphosphate + 8 Diphosphate (R06447, EC 2.5.1.31). Catalysed by undecaprenyl diphosphate synthase: ispU (FIV09_10775).
di-trans,poly-cis-Undecaprenyl diphosphate => di-trans,poly-cis-Undecaprenyl phosphate. di-trans,poly-cis-Undecaprenyl diphosphate + H2O <=> di-trans,poly-cis-Undecaprenyl phosphate + Orthophosphate (R05627, EC 3.6.1.27). Catalysed by undecaprenyl-diphosphatase: uppP (FIV09_16095).

[Other genes on the map]
pbpG2 (FIV09_16075): Penicillin-binding protein 2D [K03814; EC 2.4.99.28]
mrcA (FIV09_11205): Penicillin-binding protein 1A [K05366; EC 2.4.99.28, 3.4.16.4]
pbpF (FIV09_17450): Penicillin-binding protein 1F [K05367; EC 2.4.99.28]
ftsW (FIV09_04120): Lipid II flippase FtsW [K03588; EC 2.4.99.28]
mrdB (FIV09_01545): Rod shape-determining protein RodA [K05837; EC 2.4.99.28]
spoVD (FIV09_01550): Stage V sporulation protein [K05515; EC 3.4.16.4]
ftsI (FIV09_12405): Peptidoglycan synthase FtsI [K03587; EC 3.4.16.4]
dacC (FIV09_12305): D-alanyl-D-alanine carboxypeptidase DacC precursor [K07258; EC 3.4.16.4]
dacB (FIV09_14560): D-alanyl-D-alanine carboxypeptidase DacB precursor [K07259; EC 3.4.16.4, 3.4.21.-]

[Compounds on the reference map, across all species]
UDP-N-acetyl-alpha-D-glucosamine; D-Alanine; trans,trans-Farnesyl diphosphate; UDP-N-acetylmuramoyl-L-alanyl-D-glutamate; D-Alanyl-D-alanine; UDP-N-acetylmuramate; UDP-N-acetylmuramoyl-L-alanine; di-trans,poly-cis-Undecaprenyl diphosphate; UDP-N-acetyl-3-(1-carboxyvinyl)-D-glucosamine; UDPMurNAc(oyl-L-Ala-D-gamma-Glu-L-Lys-D-Ala-D-Ala); MurAc(oyl-L-Ala-D-gamma-Glu-L-Lys-D-Ala-D-Ala)-diphospho-undecaprenol; UDP-N-acetylmuramoyl-L-alanyl-gamma-D-glutamyl-meso-2,6-diaminopimelate; UDP-N-acetylmuramoyl-L-alanyl-D-glutamyl-6-carboxy-L-lysyl-D-alanyl-D-alanine; UDP-N-acetylmuramoyl-L-alanyl-gamma-D-glutamyl-L-lysine; Undecaprenyl-diphospho-N-acetylmuramoyl-(N-acetylglucosamine)-L-alanyl-gamma-D-glutamyl-L-lysyl-D-alanyl-D-alanine; Undecaprenyl-diphospho-N-acetylmuramoyl-(N-acetylglucosamine)-L-alanyl-D-isoglutaminyl-L-lysyl-D-alanyl-D-alanine; Undecaprenyl-diphospho-N-acetylmuramoyl-(N-acetylglucosamine)-L-alanyl-D-isoglutaminyl-L-lysyl-(glycyl)5-D-alanyl-D-alanine; Crosslinked peptidoglycan; Undecaprenyl-diphospho-N-acetylmuramoyl-L-alanyl-D-glutamyl-meso-2,6-diaminopimeloyl-D-alanyl-D-alanine; Undecaprenyl-diphospho-N-acetylmuramoyl-(N-acetylglucosamine)-L-alanyl-D-glutamyl-meso-2,6-diaminopimeloyl-D-alanyl-D-alanine; Undecaprenyl-diphospho-N-acetylmuramoyl-(N-acetylglucosamine)-L-alanyl-D-isoglutaminyl-L-lysyl-(glycyl)-D-alanyl-D-alanine; Undecaprenyl-diphospho-N-acetylmuramoyl-(N-acetylglucosamine)-L-alanyl-D-isoglutaminyl-L-lysyl-(glycyl)3-D-alanyl-D-alanine; Undecaprenyl-diphospho-N-acetylmuramoyl-(N-acetylglucosamine)-L-alanyl-gamma-D-glutamyl-L-lysyl-(L-alanyl-L-alanyl)-D-alanyl-D-alanine; Undecaprenyl-diphospho-N-acetylmuramoyl-(N-acetylglucosamine)-L-alanyl-gamma-D-glutamyl-L-lysyl-(L-alanyl)-D-alanyl-D-alanine; di-trans,poly-cis-Undecaprenyl phosphate; di-trans,poly-cis-Undecaprenol; UDP-N-acetyl-alpha-D-muramoyl-L-alanyl-L-glutamate

[Related pathways]
D-Amino acid metabolism; Amino sugar and nucleotide sugar metabolism; Terpenoid backbone biosynthesis
